# Biosynthesis of various plant secondary metabolites - Methanobacterium paludis
KEGG pathway mew00999
Organism: Methanobacterium paludis (Prokaryotes > Archaea > Methanobacteriota > Methanobacterium)
Genes are placed on KEGG's reference pathway by orthology. The organism may not use every step.
Class: Metabolism > Biosynthesis of other secondary metabolites

Reactions
L-Methionine => S-Adenosyl-L-methionine. Orthophosphate + Diphosphate + S-Adenosyl-L-methionine <=> ATP + L-Methionine + H2O (R00177, EC 2.5.1.6). Catalysed by S-adenosylmethionine synthetase: MSWAN_2330.
3-Dehydroshikimate => 3,5-Dehydroshikimate. 3-Dehydroshikimate + NADP+ <=> 3,5-Dehydroshikimate + NADPH + H+ (R12885, EC 1.1.1.25). Catalysed by shikimate dehydrogenase: MSWAN_1737.
